One subsystem of EMBL GEMs Mycobacterium hiberniae ATCC 49874, a genome-scale metabolic model of Mycobacterium hiberniae ATCC 49874: 6 reactions and 2 genes.
The model file names no subsystems; reactions are grouped by the subsystem or pathway that their identifiers have in BiGG, VMH, KEGG or MetaCyc, so a group may be only a fragment of its pathway.

1. Aldehyde dehydrogenase  propanal  NAD
   H2O + NAD+ + Propanal → 2 H+ + NADH + Propionate (n-C3:0)  (cytosol)
   Genes: WP_085133849.1

2. Aldehyde dehydrogenase  aminoacetaldehyde  NAD
   H2O + NAD+ + Aminoacetaldehyde → Glycine + H+ + NADH  (cytosol)
   Genes: WP_085133849.1

3. Aldehyde dehydrogenase  hexanal  NAD, EC 1.2.1.3, 1.2.1.36, 1.2.1.48
   H2O + NAD+ + Hexanal → 2 H+ + Hexanoate (n-C6:0) + NADH  (cytosol)
   Genes: WP_085133849.1

4. Glyoxalate carboligase, EC 4.1.1.47
   2 Glyoxylate + H+ → CO2 + 2 Hydroxy 3 oxopropanoate  (cytosol)
   Genes: WP_085134324.1

5. 2 hydroxy 3 oxopropionate reductase  NAD, EC 1.1.1, 1.1.1.60
   (R)-Glycerate + NAD+ ⇌ H+ + NADH + 2 Hydroxy 3 oxopropanoate  (cytosol)

6. Inositol catabolic reactions  lumped
   ATP + 2-Inosose → ADP + Dihydroxyacetone phosphate + 2 H+ + Malonate semialdehyde  (cytosol)

Genes: WP_085133849.1, WP_085134324.1

Subsystem: Carbohydrates and related molecules